Protein biosynthesis > ribosome biogenesis > large ribosomal subunit (LSU) > LSU processome > pre-60S ribosomal subunit nuclear assembly
Oryza sativa ssp. japonica, MapMan bin assignment (PLAZA 5.0)

Identifier: 17.1.2.2.1
Parent bin: Protein biosynthesis > ribosome biogenesis > large ribosomal subunit (LSU) > LSU processome
Child terms with annotated genes: Protein biosynthesis > ribosome biogenesis > large ribosomal subunit (LSU) > LSU processome > pre-60S ribosomal subunit nuclear assembly > assembly factor (SSF1) (1); Protein biosynthesis > ribosome biogenesis > large ribosomal subunit (LSU) > LSU processome > pre-60S ribosomal subunit nuclear assembly > PES-BOP1-WDR12 (PeBoW) complex (2); Protein biosynthesis > ribosome biogenesis > large ribosomal subunit (LSU) > LSU processome > pre-60S ribosomal subunit nuclear assembly > ARPF2-ARRS1 assembly complex (4); Protein biosynthesis > ribosome biogenesis > large ribosomal subunit (LSU) > LSU processome > pre-60S ribosomal subunit nuclear assembly > assembly factor (NLE) (2); Protein biosynthesis > ribosome biogenesis > large ribosomal subunit (LSU) > LSU processome > pre-60S ribosomal subunit nuclear assembly > assembly factor (RID3) (1); Protein biosynthesis > ribosome biogenesis > large ribosomal subunit (LSU) > LSU processome > pre-60S ribosomal subunit nuclear assembly > regulatory GTPase (NUG2) (1); Protein biosynthesis > ribosome biogenesis > large ribosomal subunit (LSU) > LSU processome > pre-60S ribosomal subunit nuclear assembly > assembly factor (NOP4) (2); Protein biosynthesis > ribosome biogenesis > large ribosomal subunit (LSU) > LSU processome > pre-60S ribosomal subunit nuclear assembly > assembly factor (NSA1) (1); Protein biosynthesis > ribosome biogenesis > large ribosomal subunit (LSU) > LSU processome > pre-60S ribosomal subunit nuclear assembly > assembly factor (RPF1) (1); Protein biosynthesis > ribosome biogenesis > large ribosomal subunit (LSU) > LSU processome > pre-60S ribosomal subunit nuclear assembly > assembly factor (EBP2) (1); Protein biosynthesis > ribosome biogenesis > large ribosomal subunit (LSU) > LSU processome > pre-60S ribosomal subunit nuclear assembly > assembly factor (NOP16) (1); Protein biosynthesis > ribosome biogenesis > large ribosomal subunit (LSU) > LSU processome > pre-60S ribosomal subunit nuclear assembly > assembly factor (NOP15) (1); Protein biosynthesis > ribosome biogenesis > large ribosomal subunit (LSU) > LSU processome > pre-60S ribosomal subunit nuclear assembly > assembly factor (SMO4) (1); Protein biosynthesis > ribosome biogenesis > large ribosomal subunit (LSU) > LSU processome > pre-60S ribosomal subunit nuclear assembly > regulatory GTPase (NUG1/NSN1) (1)

Protein biosynthesis > ribosome biogenesis > large ribosomal subunit (LSU) > LSU processome > pre-60S ribosomal subunit nuclear assembly > assembly factor (SSF1) (1):
LOC4332803

Protein biosynthesis > ribosome biogenesis > large ribosomal subunit (LSU) > LSU processome > pre-60S ribosomal subunit nuclear assembly > PES-BOP1-WDR12 (PeBoW) complex (2):
LOC4333814, LOC4343819

Protein biosynthesis > ribosome biogenesis > large ribosomal subunit (LSU) > LSU processome > pre-60S ribosomal subunit nuclear assembly > ARPF2-ARRS1 assembly complex (4):
LOC4323989 LOC4337459 Os05g0506900 Os06g0142050

Protein biosynthesis > ribosome biogenesis > large ribosomal subunit (LSU) > LSU processome > pre-60S ribosomal subunit nuclear assembly > assembly factor (NLE) (2):
LOC4347950 LOC4350837

Protein biosynthesis > ribosome biogenesis > large ribosomal subunit (LSU) > LSU processome > pre-60S ribosomal subunit nuclear assembly > assembly factor (RID3) (1):
- LOC4342993 (protein ROOT INITIATION DEFECTIVE 3)

Protein biosynthesis > ribosome biogenesis > large ribosomal subunit (LSU) > LSU processome > pre-60S ribosomal subunit nuclear assembly > regulatory GTPase (NUG2) (1):
LOC4332852

Protein biosynthesis > ribosome biogenesis > large ribosomal subunit (LSU) > LSU processome > pre-60S ribosomal subunit nuclear assembly > assembly factor (NOP4) (2):
- LOC4334461 (RNA-binding protein 28)
- LOC4334625 (uncharacterized LOC4334625)

Protein biosynthesis > ribosome biogenesis > large ribosomal subunit (LSU) > LSU processome > pre-60S ribosomal subunit nuclear assembly > assembly factor (NSA1) (1):
LOC4343330

Protein biosynthesis > ribosome biogenesis > large ribosomal subunit (LSU) > LSU processome > pre-60S ribosomal subunit nuclear assembly > assembly factor (RPF1) (1):
- LOC4340048 (uncharacterized LOC4340048)

Protein biosynthesis > ribosome biogenesis > large ribosomal subunit (LSU) > LSU processome > pre-60S ribosomal subunit nuclear assembly > assembly factor (EBP2) (1):
LOC4343215

Protein biosynthesis > ribosome biogenesis > large ribosomal subunit (LSU) > LSU processome > pre-60S ribosomal subunit nuclear assembly > assembly factor (NOP16) (1):
LOC4338564

Protein biosynthesis > ribosome biogenesis > large ribosomal subunit (LSU) > LSU processome > pre-60S ribosomal subunit nuclear assembly > assembly factor (NOP15) (1):
LOC4345558

Protein biosynthesis > ribosome biogenesis > large ribosomal subunit (LSU) > LSU processome > pre-60S ribosomal subunit nuclear assembly > assembly factor (SMO4) (1):
- LOC4337783 (ribosome biogenesis protein NOP53)

Protein biosynthesis > ribosome biogenesis > large ribosomal subunit (LSU) > LSU processome > pre-60S ribosomal subunit nuclear assembly > regulatory GTPase (NUG1/NSN1) (1):
LOC4325442
